Pyruvate fermentation in Aquitalea magnusonii

Class: Fermentation. Proteins placed by automatic annotation (unreviewed entries).

Sub-pathway: formate from pyruvate
Step 1 of 1: formate C-acetyltransferase (EC 2.3.1.54). Genes: DFR38_102104 (A0A318JY35), DLM_2261 (A0A3G9GKK0)
  formate + acetyl-CoA = pyruvate + CoA [RHEA:11844]
